Nutrient uptake > nitrogen assimilation > ammonium assimilation > glutamine synthetase activities > cytosolic glutamine synthetase (GLN1)
Brassica napus, MapMan bin assignment (PLAZA 5.0)

Identifier: 25.1.4.1.1
Parent bin: Nutrient uptake > nitrogen assimilation > ammonium assimilation > glutamine synthetase activities

Genes assigned to this bin (15):
- C02p21870
- C09p60580
- A05p31990
- A03p40430
- A10p22640
- C02p08440
- A04p10760
- C04p44480
- A06p04440
- A01p36560
- C03p49240
- C01p46390
- A02p13560
- C06p03010
- A02p03650
